Organism: Secundilactobacillus kimchicus JCM 15530. Proteins placed by automatic annotation (unreviewed entries).

Sub-pathway: D-alanine from L-alanine
Step 1 of 1: alanine racemase (EC 5.1.1.1). Genes: FC96_GL000789 (A0A0R1HKW7)
  L-alanine = D-alanine [RHEA:20249]

Pathway: D-alanine biosynthesis (amino-acid biosynthesis) in Secundilactobacillus kimchicus JCM 15530.
